Organism: Chenopodium quinoa
Source: MapMan bin assignment (PLAZA 5.0)

Genes assigned to this bin (2):
- LOC110727838 (wee1-like protein kinase)
- LOC110739286 (wee1-like protein kinase)

MapMan bin: Protein modification > phosphorylation > protein kinase (WEE)
Identifier: 18.4.19
Parent bin: Protein modification > phosphorylation
